A KEGG organism pathway
Organism: Streptomyces peucetius subsp. caesius (Prokaryotes > Bacteria > Actinomycetota > Streptomyces)
Projected from a reference pathway through KEGG orthologs, so not all of it need apply to this organism.

## Reaction sequence 1
1. Propanoyl-CoA => (S)-Methylmalonyl-CoA. ATP + Propanoyl-CoA + HCO3- <=> ADP + Orthophosphate + (S)-Methylmalonyl-CoA (R01859, EC 6.4.1.3). Catalysed by propionyl-CoA carboxylase beta subunit: CGZ69_34520; acetyl-CoA/propionyl-CoA/long-chain acyl-CoA carboxylase, biotin carboxylase, biotin carboxyl carrier protein: CGZ69_22195; propionyl-CoA/long-chain acyl-CoA carboxylase carboxyl transferase subunit: CGZ69_22230; acyl-CoA carboxylase epsilon subunit: CGZ69_22225.
2. (S)-Methylmalonyl-CoA <=> (R)-Methylmalonyl-CoA. (R)-Methylmalonyl-CoA <=> (S)-Methylmalonyl-CoA (R02765, EC 5.1.99.1). Catalysed by methylmalonyl-CoA/ethylmalonyl-CoA epimerase: mce (CGZ69_24840).
3. (R)-Methylmalonyl-CoA <=> Succinyl-CoA (R00833, EC 5.4.99.2). Catalysed by methylmalonyl-CoA mutase: CGZ69_02785, CGZ69_02790; methylmalonyl-CoA mutase, N-terminal domain: CGZ69_21990.

## Reaction sequence 2 (genes listed for only part of it)
1. L-Leucine <=> 4-Methyl-2-oxopentanoate. L-Leucine + 2-Oxoglutarate <=> 4-Methyl-2-oxopentanoate + L-Glutamate (R01090, EC 2.6.1.42). Catalysed by branched-chain amino acid aminotransferase: CGZ69_06195, CGZ69_14305, CGZ69_25245, CGZ69_25645.
2. 4-Methyl-2-oxopentanoate + Enzyme N6-(lipoyl)lysine => [Dihydrolipoyllysine-residue (2-methylpropanoyl)transferase] S-(3-methylbutanoyl)dihydrolipoyllysine. 4-Methyl-2-oxopentanoate + Thiamin diphosphate <=> 3-Methyl-1-hydroxybutyl-ThPP + CO2 (R07601, EC 1.2.4.4). Catalysed by 2-oxoisovalerate dehydrogenase E1 component subunit alpha: pdhA (CGZ69_18215), pdhA (CGZ69_18295); 2-oxoisovalerate dehydrogenase E1 component subunit beta: CGZ69_18220, CGZ69_18300. Then: 3-Methyl-1-hydroxybutyl-ThPP + Enzyme N6-(lipoyl)lysine <=> [Dihydrolipoyllysine-residue (2-methylpropanoyl)transferase] S-(3-methylbutanoyl)dihydrolipoyllysine + Thiamin diphosphate (R07602, EC 1.2.4.4). Catalysed by 2-oxoisovalerate dehydrogenase E1 component subunit alpha: pdhA; 2-oxoisovalerate dehydrogenase E1 component subunit beta: CGZ69_18220, CGZ69_18300.
3. [Dihydrolipoyllysine-residue (2-methylpropanoyl)transferase] S-(3-methylbutanoyl)dihydrolipoyllysine => 3-Methylbutanoyl-CoA + Enzyme N6-(dihydrolipoyl)lysine. 3-Methylbutanoyl-CoA + Enzyme N6-(dihydrolipoyl)lysine <=> CoA + [Dihydrolipoyllysine-residue (2-methylpropanoyl)transferase] S-(3-methylbutanoyl)dihydrolipoyllysine (R04097, EC 2.3.1.168). Catalysed by 2-oxoisovalerate dehydrogenase E2 component (dihydrolipoyl transacylase): CGZ69_18225, CGZ69_18305.
4. Enzyme N6-(dihydrolipoyl)lysine => Enzyme N6-(lipoyl)lysine. Enzyme N6-(dihydrolipoyl)lysine + NAD+ <=> Enzyme N6-(lipoyl)lysine + NADH + H+ (R07618, EC 1.8.1.4). Catalysed by dihydrolipoyl dehydrogenase: lpdA (CGZ69_09445), lpdA (CGZ69_32300).
5. From the product of step 3: 3-Methylbutanoyl-CoA => 3-Methylcrotonyl-CoA. 3-Methylbutanoyl-CoA + FAD <=> 3-Methylcrotonyl-CoA + FADH2 (R04095, EC 1.3.8.7). Catalysed by acyl-CoA dehydrogenase: CGZ69_06990, CGZ69_33985.
6. 3-Methylcrotonyl-CoA => 3-Methylglutaconyl-CoA. ATP + 3-Methylcrotonyl-CoA + HCO3- <=> ADP + Orthophosphate + 3-Methylglutaconyl-CoA (R04138, EC 6.4.1.4). Catalysed by 3-methylcrotonyl-CoA carboxylase alpha subunit: CGZ69_12605; 3-methylcrotonyl-CoA carboxylase beta subunit: CGZ69_12600.
7. 3-Methylglutaconyl-CoA <=> (S)-3-Hydroxy-3-methylglutaryl-CoA. Reaction R02085. No gene is listed for this step.
8. (S)-3-Hydroxy-3-methylglutaryl-CoA => Acetoacetate. (S)-3-Hydroxy-3-methylglutaryl-CoA <=> Acetyl-CoA + Acetoacetate (R01360, EC 4.1.3.4). Catalysed by hydroxymethylglutaryl-CoA lyase: CGZ69_12610.

## Further reactions
- 3-Methyl-2-oxobutanoic acid + Thiamin diphosphate => 2-Methyl-1-hydroxypropyl-ThPP. 3-Methyl-2-oxobutanoic acid + Thiamin diphosphate <=> 2-Methyl-1-hydroxypropyl-ThPP + CO2 (R07599, EC 1.2.4.4). Catalysed by 2-oxoisovalerate dehydrogenase E1 component subunit alpha: pdhA; 2-oxoisovalerate dehydrogenase E1 component subunit beta: CGZ69_18220, CGZ69_18300.
- 2-Methyl-1-hydroxypropyl-ThPP + Enzyme N6-(lipoyl)lysine <=> [Dihydrolipoyllysine-residue (2-methylpropanoyl)transferase] S-(2-methylpropanoyl)dihydrolipoyllysine + Thiamin diphosphate (R07600, EC 1.2.4.4). Catalysed by 2-oxoisovalerate dehydrogenase E1 component subunit alpha: pdhA; 2-oxoisovalerate dehydrogenase E1 component subunit beta: CGZ69_18220, CGZ69_18300.
- (S)-3-Methyl-2-oxopentanoic acid + Thiamin diphosphate => 2-Methyl-1-hydroxybutyl-ThPP. (S)-3-Methyl-2-oxopentanoic acid + Thiamin diphosphate <=> 2-Methyl-1-hydroxybutyl-ThPP + CO2 (R07603, EC 1.2.4.4). Catalysed by 2-oxoisovalerate dehydrogenase E1 component subunit alpha: pdhA; 2-oxoisovalerate dehydrogenase E1 component subunit beta: CGZ69_18220, CGZ69_18300.
- Enzyme N6-(lipoyl)lysine + 2-Methyl-1-hydroxybutyl-ThPP => [Dihydrolipoyllysine-residue (2-methylpropanoyl)transferase] S-(2-methylbutanoyl)dihydrolipoyllysine + Thiamin diphosphate. 2-Methyl-1-hydroxybutyl-ThPP + Enzyme N6-(lipoyl)lysine <=> [Dihydrolipoyllysine-residue (2-methylpropanoyl)transferase] S-(2-methylbutanoyl)dihydrolipoyllysine + Thiamin diphosphate (R07604, EC 1.2.4.4). Catalysed by 2-oxoisovalerate dehydrogenase E1 component subunit alpha: pdhA; 2-oxoisovalerate dehydrogenase E1 component subunit beta: CGZ69_18220, CGZ69_18300.
- [Dihydrolipoyllysine-residue (2-methylpropanoyl)transferase] S-(2-methylbutanoyl)dihydrolipoyllysine => (S)-2-Methylbutanoyl-CoA + Enzyme N6-(dihydrolipoyl)lysine. (S)-2-Methylbutanoyl-CoA + Enzyme N6-(dihydrolipoyl)lysine <=> CoA + [Dihydrolipoyllysine-residue (2-methylpropanoyl)transferase] S-(2-methylbutanoyl)dihydrolipoyllysine (R03174, EC 2.3.1.168). Catalysed by 2-oxoisovalerate dehydrogenase E2 component (dihydrolipoyl transacylase): CGZ69_18225, CGZ69_18305.
- (S)-2-Methylbutanoyl-CoA => 2-Methylbut-2-enoyl-CoA. (S)-2-Methylbutanoyl-CoA + Acceptor <=> 2-Methylbut-2-enoyl-CoA + Reduced acceptor (R03172, EC 1.3.8.5, 1.3.8.7). Catalysed by acyl-CoA dehydrogenase: CGZ69_06990, CGZ69_33985; short-chain 2-methylacyl-CoA dehydrogenase: CGZ69_12615.
- 2-Methylbut-2-enoyl-CoA => (2S,3S)-3-Hydroxy-2-methylbutanoyl-CoA. (2S,3S)-3-Hydroxy-2-methylbutanoyl-CoA <=> 2-Methylbut-2-enoyl-CoA + H2O (R04204, EC 4.2.1.17). Catalysed by enoyl-CoA hydratase: CGZ69_25135; 3-hydroxyacyl-CoA dehydrogenase / enoyl-CoA hydratase / 3-hydroxybutyryl-CoA epimerase: CGZ69_31655.
- (2S,3S)-3-Hydroxy-2-methylbutanoyl-CoA <=> 2-Methylacetoacetyl-CoA. (2S,3S)-3-Hydroxy-2-methylbutanoyl-CoA + NAD+ <=> 2-Methylacetoacetyl-CoA + NADH + H+ (R04203, EC 1.1.1.35). Catalysed by 3-hydroxyacyl-CoA dehydrogenase / enoyl-CoA hydratase / 3-hydroxybutyryl-CoA epimerase: CGZ69_31655.
- 2-Methylacetoacetyl-CoA => Propanoyl-CoA + Acetyl-CoA. Propanoyl-CoA + Acetyl-CoA <=> CoA + 2-Methylacetoacetyl-CoA (R00927, EC 2.3.1.16). Catalysed by acetyl-CoA acyltransferase: CGZ69_10470, CGZ69_28770, CGZ69_33775, CGZ69_33945.
- Acetyl-CoA <=> Acetoacetyl-CoA. 2 Acetyl-CoA <=> CoA + Acetoacetyl-CoA (R00238, EC 2.3.1.16, 2.3.1.9). Catalysed by acetyl-CoA C-acetyltransferase: CGZ69_02425, CGZ69_13965, CGZ69_24845, CGZ69_31290, CGZ69_31650; acetyl-CoA acyltransferase: CGZ69_10470, CGZ69_28770, CGZ69_33775, CGZ69_33945.
- [Dihydrolipoyllysine-residue (2-methylpropanoyl)transferase] S-(2-methylpropanoyl)dihydrolipoyllysine => 2-Methylpropanoyl-CoA + Enzyme N6-(dihydrolipoyl)lysine. 2-Methylpropanoyl-CoA + Enzyme N6-(dihydrolipoyl)lysine <=> CoA + [Dihydrolipoyllysine-residue (2-methylpropanoyl)transferase] S-(2-methylpropanoyl)dihydrolipoyllysine (R02662, EC 2.3.1.168). Catalysed by 2-oxoisovalerate dehydrogenase E2 component (dihydrolipoyl transacylase): CGZ69_18225, CGZ69_18305.
- 2-Methylpropanoyl-CoA => 2-Methylprop-2-enoyl-CoA. 2-Methylpropanoyl-CoA + Acceptor <=> 2-Methylprop-2-enoyl-CoA + Reduced acceptor (R02661, EC 1.3.8.5, 1.3.8.7). Catalysed by acyl-CoA dehydrogenase: CGZ69_06990, CGZ69_33985; short-chain 2-methylacyl-CoA dehydrogenase: CGZ69_12615.
- 2-Methylprop-2-enoyl-CoA => (S)-3-Hydroxyisobutyryl-CoA. 2-Methylprop-2-enoyl-CoA + H2O <=> (S)-3-Hydroxyisobutyryl-CoA (R04224, EC 4.2.1.17). Catalysed by enoyl-CoA hydratase: CGZ69_25135; 3-hydroxyacyl-CoA dehydrogenase / enoyl-CoA hydratase / 3-hydroxybutyryl-CoA epimerase: CGZ69_31655.
- (S)-Methylmalonate semialdehyde => Methylmalonate. (S)-Methylmalonate semialdehyde + NAD+ + H2O <=> Methylmalonate + NADH + H+ (R03869, EC 1.2.1.3). Catalysed by aldehyde dehydrogenase (NAD+): CGZ69_10460, CGZ69_19755, CGZ69_22150, CGZ69_34025.
- Methylmalonate => (R)-Methylmalonyl-CoA. Methylmalonate + CoA + ATP <=> (R)-Methylmalonyl-CoA + AMP + Diphosphate (R03383, EC 6.2.1.-). Catalysed by malonyl-CoA/methylmalonyl-CoA synthetase: CGZ69_11090.
- 3-Methylcrotonyl-CoA <=> 3-Hydroxyisovaleryl-CoA. 3-Hydroxyisovaleryl-CoA <=> 3-Methylcrotonyl-CoA + H2O (R04137, EC 4.2.1.17). Catalysed by enoyl-CoA hydratase: CGZ69_25135; 3-hydroxyacyl-CoA dehydrogenase / enoyl-CoA hydratase / 3-hydroxybutyryl-CoA epimerase: CGZ69_31655.
- Acetoacetate <=> Acetoacetyl-CoA. Succinyl-CoA + Acetoacetate <=> Succinate + Acetoacetyl-CoA (R00410, EC 2.8.3.5). Catalysed by 3-oxoacid CoA-transferase subunit A: CGZ69_05785; 3-oxoacid CoA-transferase subunit B: CGZ69_05790.
- L-Valine <=> 3-Methyl-2-oxobutanoic acid. L-Valine + 2-Oxoglutarate <=> 3-Methyl-2-oxobutanoic acid + L-Glutamate (R01214, EC 2.6.1.42). Catalysed by branched-chain amino acid aminotransferase: CGZ69_06195, CGZ69_14305, CGZ69_25245, CGZ69_25645.
- L-Valine <=> 3-Methyl-2-oxobutanoic acid. L-Valine + H2O + NAD+ <=> 3-Methyl-2-oxobutanoic acid + Ammonia + NADH + H+ (R01434, EC 1.4.1.23). Catalysed by valine dehydrogenase (NAD+): CGZ69_17135.
- 2-Methyl-3-oxopropanoate => Propanoyl-CoA. 2-Methyl-3-oxopropanoate + CoA + NAD+ <=> Propanoyl-CoA + CO2 + NADH + H+ (R00922, EC 1.2.1.27). Catalysed by malonate-semialdehyde dehydrogenase (acetylating) / methylmalonate-semialdehyde dehydrogenase: mmsA (CGZ69_12340).
- L-Isoleucine <=> (S)-3-Methyl-2-oxopentanoic acid. L-Isoleucine + 2-Oxoglutarate <=> (S)-3-Methyl-2-oxopentanoic acid + L-Glutamate (R02199, EC 2.6.1.42). Catalysed by branched-chain amino acid aminotransferase: CGZ69_06195, CGZ69_14305, CGZ69_25245, CGZ69_25645.
- L-3-Aminoisobutanoate <=> (S)-Methylmalonate semialdehyde. L-3-Aminoisobutanoate + 2-Oxoglutarate <=> (S)-Methylmalonate semialdehyde + L-Glutamate (R04188, EC 2.6.1.22). Catalysed by 4-aminobutyrate aminotransferase / (S)-3-amino-2-methylpropionate transaminase / 5-aminovalerate transaminase: gabT (CGZ69_26415).

Name of this pathway: Valine, leucine and isoleucine degradation - Streptomyces peucetius subsp. caesius
KEGG pathway speu00280
Class: Metabolism > Amino acid metabolism

## Modules complete in this genome
- Propanoyl-CoA metabolism, propanoyl-CoA => succinyl-CoA (M00741)
